Pathway: Phenylalanine, tyrosine and tryptophan biosynthesis - Dickeya parazeae
KEGG pathway ddc00400
Organism: Dickeya parazeae (Prokaryotes > Bacteria > Enterobacteria > Dickeya)
Genes are placed on KEGG's reference pathway by orthology. The organism may not use every step.
Class: Metabolism > Amino acid metabolism

[Shikimate pathway, phosphoenolpyruvate + erythrose-4P => chorismate (module M00022, complete in this genome)]
Step 1: Phosphoenolpyruvate + D-Erythrose 4-phosphate => 2-Dehydro-3-deoxy-D-arabino-heptonate 7-phosphate. Phosphoenolpyruvate + D-Erythrose 4-phosphate + H2O <=> 2-Dehydro-3-deoxy-D-arabino-heptonate 7-phosphate + Orthophosphate (R01826, EC 2.5.1.54). Catalysed by 3-deoxy-7-phosphoheptulonate synthase: Dd586_1206, Dd586_1648, Dd586_3170.
Step 2: 2-Dehydro-3-deoxy-D-arabino-heptonate 7-phosphate => 3-Dehydroquinate. 2-Dehydro-3-deoxy-D-arabino-heptonate 7-phosphate <=> 3-Dehydroquinate + Orthophosphate (R03083, EC 4.2.3.4). Catalysed by 3-dehydroquinate synthase: Dd586_3800.
Step 3: 3-Dehydroquinate <=> 3-Dehydroshikimate. 3-Dehydroquinate <=> 3-Dehydroshikimate + H2O (R03084, EC 4.2.1.10). Catalysed by 3-dehydroquinate dehydratase I: Dd586_0793; 3-dehydroquinate dehydratase II: Dd586_0260.
Step 4: 3-Dehydroshikimate <=> Shikimate. Shikimate + NADP+ <=> 3-Dehydroshikimate + NADPH + H+ (R02413, EC 1.1.1.25, 1.1.1.282). Catalysed by shikimate dehydrogenase: Dd586_3698; quinate/shikimate dehydrogenase: Dd586_0792.
Step 5: Shikimate => Shikimate 3-phosphate. ATP + Shikimate <=> ADP + Shikimate 3-phosphate (R02412, EC 2.7.1.71). Catalysed by shikimate kinase: Dd586_0983, Dd586_3801.
Step 6: Shikimate 3-phosphate <=> 5-O-(1-Carboxyvinyl)-3-phosphoshikimate. Phosphoenolpyruvate + Shikimate 3-phosphate <=> Orthophosphate + 5-O-(1-Carboxyvinyl)-3-phosphoshikimate (R03460, EC 2.5.1.19). Catalysed by 3-phosphoshikimate 1-carboxyvinyltransferase: Dd586_2281.
Step 7: 5-O-(1-Carboxyvinyl)-3-phosphoshikimate => Chorismate. 5-O-(1-Carboxyvinyl)-3-phosphoshikimate <=> Chorismate + Orthophosphate (R01714, EC 4.2.3.5). Catalysed by chorismate synthase: Dd586_2794.

[Tryptophan biosynthesis, chorismate => tryptophan (module M00023, complete in this genome)]
Step 1: Chorismate => Anthranilate. Chorismate + Ammonia <=> Anthranilate + Pyruvate + H2O (R00985, EC 4.1.3.27). Catalysed by anthranilate synthase component I: Dd586_2119; anthranilate synthase component II: Dd586_2120. Alternatively: Chorismate + L-Glutamine <=> Anthranilate + Pyruvate + L-Glutamate (R00986, EC 4.1.3.27). Catalysed by anthranilate synthase component I: Dd586_2119; anthranilate synthase component II: Dd586_2120.
Step 2: Anthranilate <=> N-(5-Phospho-D-ribosyl)anthranilate. N-(5-Phospho-D-ribosyl)anthranilate + Diphosphate <=> Anthranilate + 5-Phospho-alpha-D-ribose 1-diphosphate (R01073, EC 2.4.2.18). Catalysed by anthranilate phosphoribosyltransferase: Dd586_2121.
Step 3: N-(5-Phospho-D-ribosyl)anthranilate <=> 1-(2-Carboxyphenylamino)-1-deoxy-D-ribulose 5-phosphate (R03509, EC 5.3.1.24). Catalysed by indole-3-glycerol phosphate synthase / phosphoribosylanthranilate isomerase: Dd586_2122.
Step 4: 1-(2-Carboxyphenylamino)-1-deoxy-D-ribulose 5-phosphate <=> Indoleglycerol phosphate. 1-(2-Carboxyphenylamino)-1-deoxy-D-ribulose 5-phosphate <=> Indoleglycerol phosphate + CO2 + H2O (R03508, EC 4.1.1.48). Catalysed by indole-3-glycerol phosphate synthase / phosphoribosylanthranilate isomerase: Dd586_2122.
Step 5: Indoleglycerol phosphate <=> L-Tryptophan. L-Serine + Indoleglycerol phosphate <=> L-Tryptophan + D-Glyceraldehyde 3-phosphate + H2O (R02722, EC 4.2.1.20). Catalysed by tryptophan synthase alpha chain: Dd586_2124; tryptophan synthase beta chain: Dd586_2123.

[Phenylalanine biosynthesis, chorismate => phenylpyruvate => phenylalanine (module M00024, complete in this genome)]
Step 1: Chorismate <=> Prephenate (R01715, EC 5.4.99.5). Catalysed by chorismate mutase: Dd586_0457; chorismate mutase / prephenate dehydratase: Dd586_3168; chorismate mutase / prephenate dehydrogenase: Dd586_3169.
Step 2: Prephenate => Phenylpyruvate. Prephenate <=> Phenylpyruvate + H2O + CO2 (R01373, EC 4.2.1.51, 4.2.1.91). Catalysed by cyclohexadienyl dehydratase: Dd586_3436; chorismate mutase / prephenate dehydratase: Dd586_3168.
Step 3: Phenylpyruvate <=> L-Phenylalanine. L-Phenylalanine + 2-Oxoglutarate <=> Phenylpyruvate + L-Glutamate (R00694, EC 2.6.1.1, 2.6.1.57, 2.6.1.9). Catalysed by aspartate aminotransferase: Dd586_1627; histidinol-phosphate aminotransferase: Dd586_2271, Dd586_3356; aromatic-amino-acid transaminase: Dd586_3440.

[Tyrosine biosynthesis, chorismate => HPP => tyrosine (module M00025, complete in this genome)]
Step 1: Chorismate <=> Prephenate. Reaction R01715 (Dd586_0457, Dd586_3168, Dd586_3169), as in step 1 of module M00024.
Step 2: Prephenate <=> 3-(4-Hydroxyphenyl)pyruvate. Prephenate + NAD+ <=> 3-(4-Hydroxyphenyl)pyruvate + CO2 + NADH + H+ (R01728, EC 1.3.1.12). Catalysed by chorismate mutase / prephenate dehydrogenase: Dd586_3169.
Step 3: 3-(4-Hydroxyphenyl)pyruvate <=> L-Tyrosine. L-Tyrosine + 2-Oxoglutarate <=> 3-(4-Hydroxyphenyl)pyruvate + L-Glutamate (R00734, EC 2.6.1.1, 2.6.1.57, 2.6.1.9). Catalysed by aspartate aminotransferase: Dd586_1627; histidinol-phosphate aminotransferase: Dd586_2271, Dd586_3356; aromatic-amino-acid transaminase: Dd586_3440.

[Further reactions]
Prephenate => L-Arogenate. Oxaloacetate + L-Arogenate <=> L-Aspartate + Prephenate (R01731, EC 2.6.1.57). Catalysed by aromatic-amino-acid transaminase: Dd586_3440.
L-Arogenate => L-Phenylalanine. L-Arogenate <=> L-Phenylalanine + H2O + CO2 (R00691, EC 4.2.1.51, 4.2.1.91). Catalysed by cyclohexadienyl dehydratase: Dd586_3436; chorismate mutase / prephenate dehydratase: Dd586_3168.
Shikimate <=> 3-Dehydroshikimate. Shikimate + NAD+ <=> 3-Dehydroshikimate + NADH + H+ (R06847, EC 1.1.1.282). Catalysed by quinate/shikimate dehydrogenase: Dd586_0792.
Indoleglycerol phosphate <=> Indole. Indoleglycerol phosphate <=> Indole + D-Glyceraldehyde 3-phosphate (R02340, EC 4.2.1.20). Catalysed by tryptophan synthase alpha chain: Dd586_2124; tryptophan synthase beta chain: Dd586_2123.
Indole => L-Tryptophan. L-Serine + Indole <=> L-Tryptophan + H2O (R00674, EC 4.2.1.20). Catalysed by tryptophan synthase alpha chain: Dd586_2124; tryptophan synthase beta chain: Dd586_2123.
Quinate <=> 3-Dehydroquinate. Quinate + NAD+ <=> 3-Dehydroquinate + NADH + H+ (R01872, EC 1.1.1.282). Catalysed by quinate/shikimate dehydrogenase: Dd586_0792.
Quinate <=> 3-Dehydroquinate. Quinate + NADP+ <=> 3-Dehydroquinate + NADPH + H+ (R06846, EC 1.1.1.282). Catalysed by quinate/shikimate dehydrogenase: Dd586_0792.

[Modules complete in this genome]
Shikimate pathway, phosphoenolpyruvate + erythrose-4P => chorismate (M00022)
Tryptophan biosynthesis, chorismate => tryptophan (M00023)
Phenylalanine biosynthesis, chorismate => phenylpyruvate => phenylalanine (M00024)
Tyrosine biosynthesis, chorismate => HPP => tyrosine (M00025)
